Organism: Pseudonocardia petroleophila. Proteins placed by automatic annotation (unreviewed entries).

Sub-pathway: sirohydrochlorin from precorrin-2
Step 1 of 1: precorrin-2 dehydrogenase (EC 1.3.1.76). Genes: cobA (H6H00_17525, A0A7G7MSA8)
  precorrin-2 + NAD(+) = sirohydrochlorin + NADH + 2 H(+) [RHEA:15613]

Pathway: siroheme biosynthesis (porphyrin-containing compound metabolism) in Pseudonocardia petroleophila.
